UMP biosynthesis via de novo pathway in Pseudorhodoferax soli

Class: Pyrimidine metabolism. Proteins placed by automatic annotation (unreviewed entries).

Sub-pathway: (S)-dihydroorotate from bicarbonate
Step 1 of 3: carbamoyl-phosphate synthase (glutamine-hydrolyzing) (EC 6.3.5.5); glutaminase (EC 3.5.1.2). Genes: carA (DES41_11757, A0A368X818)
  hydrogencarbonate + L-glutamine + 2 ATP + H2O = carbamoyl phosphate + L-glutamate + 2 ADP + phosphate + 2 H(+) [RHEA:18633]
  L-glutamine + H2O = L-glutamate + NH4(+) [RHEA:15889]
Step 1 of 3: carbamoyl-phosphate synthase (glutamine-hydrolyzing) (EC 6.3.5.5); carbamoyl-phosphate synthase (ammonia) (EC 6.3.4.16). Genes: carB (DES41_11756, A0A368XA11)
  hydrogencarbonate + L-glutamine + 2 ATP + H2O = carbamoyl phosphate + L-glutamate + 2 ADP + phosphate + 2 H(+) [RHEA:18633]
  hydrogencarbonate + NH4(+) + 2 ATP = carbamoyl phosphate + 2 ADP + phosphate + 2 H(+) [RHEA:18029]
Step 2 of 3: aspartate carbamoyltransferase (EC 2.1.3.2). Genes: pyrB (DES41_1011277, A0A368YB71)
  carbamoyl phosphate + L-aspartate = N-carbamoyl-L-aspartate + phosphate + H(+) [RHEA:20013]
Step 3 of 3: dihydroorotase (EC 3.5.2.3). Genes: pyrC (DES41_102694, A0A368Y253)
  (S)-dihydroorotate + H2O = N-carbamoyl-L-aspartate + H(+) [RHEA:24296]

Sub-pathway: orotate from (S)-dihydroorotate (quinone route)
Step 1 of 1: dihydroorotate dehydrogenase (quinone) (EC 1.3.5.2). Genes: pyrD (DES41_101195, A0A368Y5R1)
  (S)-dihydroorotate + a quinone = orotate + a quinol [RHEA:30187]

Sub-pathway: UMP from orotate
Step 1 of 2: orotate phosphoribosyltransferase (EC 2.4.2.10). Genes: pyrE (DES41_104386, A0A368XWR4)
  orotidine 5'-phosphate + diphosphate = orotate + 5-phospho-alpha-D-ribose 1-diphosphate [RHEA:10380]
Step 2 of 2: orotidine-5'-phosphate decarboxylase (EC 4.1.1.23). Genes: pyrF (DES41_104344, A0A368XZT7)
  orotidine 5'-phosphate + H(+) = UMP + CO2 [RHEA:11596]
